Amino acid metabolism > biosynthesis > pyruvate family > pyruvate-derived amino acids > ketol-acid reductoisomerase
Cucumis sativus L., MapMan bin assignment (PLAZA 5.0)

Identifier: 4.1.3.2.2
Parent bin: Amino acid metabolism > biosynthesis > pyruvate family > pyruvate-derived amino acids

Genes assigned to this bin (1):
- CsaV3_7G005980
